Ddb2
Organism: Mus musculus (translated from human by orthology)
Identifier: Q99J79
Protein name: DNA damage-binding protein 2

Regulation collected from pathway and interaction resources:
1. E2f1 (Transcription factor E2F1) activates Ddb2 [HPRD, MPPI, SPIKE; PMID 9418871, 17173070, 19376752]
2. Abl1 (Tyrosine-protein kinase ABL1) inhibits Ddb2 [HPRD, SIGNOR, SPIKE; PMID 12107171, 20841568]
3. Clspn (Claspin) activates Ddb2 [SPIKE; PMID 17196446]
4. Mapk14 (Mitogen-activated protein kinase 14) inhibits Ddb2 [SPIKE; PMID 18806262]
5. Tp53 (Cellular tumor antigen p53) activates Ddb2 [KEGG, SPIKE, Wang; PMID 11971958]
6. Usp24 (Ubiquitin carboxyl-terminal hydrolase 24) activates Ddb2 [Lit-BM-17, SIGNOR; PMID 23159851]
7. Xpa (DNA repair protein complementing XP-A cells homolog) activates Ddb2 [HPRD, Wang; PMID 19056823]
8. Xrcc5 (DNA repair protein Ku80) activates Ddb2 [SPIKE; PMID 20368362]
9. Signalling regulators without a cited paper, each activates Ddb2: Ercc5 [Wang]
10. Tp53 (Cellular tumor antigen p53) induces transcription of Ddb2 [DoRothEA-reviews, ExTRI, GEREDB, KEGG, KEGG-MEDICUS, PAZAR, ReMap, RegNetwork, TFactS, TRED, TRRUST, DoRothEA confidence A; PMID 11971958, 12170778, 12509284, 12771027, 12967652, 15856024, 15927209, 16357511, 22336944]
11. Brca1 (Breast cancer type 1 susceptibility protein homolog) induces transcription of Ddb2 [TRRUST; PMID 12170778]
12. E2f1 (Transcription factor E2F1) induces transcription of Ddb2 [ExTRI, NTNU.Curated, PAZAR, TFactS, DoRothEA confidence D; PMID 17173070]
13. E2f3 induces transcription of Ddb2 [ExTRI, NTNU.Curated; PMID 17173070]
14. Nf1 (Neurofibromin) regulates transcription of Ddb2 [TRRUST; PMID 12527763]
15. Sp1 induces transcription of Ddb2 [TRRUST, DoRothEA confidence D; PMID 12527763]
16. Tp63 (Tumor protein 63) induces transcription of Ddb2 [TRRUST, DoRothEA confidence D; PMID 17984111]
17. Tp73 (Tumor protein p73) regulates transcription of Ddb2 [HTRIdb; PMID 21245298]
18. Binding partners, no direction known: Cul4a [BioGRID, HINT, HPRD, InnateDB, IntAct, SPIKE; PMID 11564859, 12732143, 16473935, 16751180, 16949367, 17041588, 26496610, 30945288, 33961781, 18593899, 21145461, 15882621, 17145710]; Cul4b [HINT, HPRD, SPIKE; PMID 17041588, 26496610, 30945288, 31973889, 33961781, 18593899, 16964240, 17145710]; Ep300 [SPIKE; PMID 11425514]; Hdac1 [BioGRID, HPRD, SPIKE; PMID 26255936, 8602529, 16189514]